A KEGG organism pathway
Organism: Streptomyces tirandamycinicus (Prokaryotes > Bacteria > Actinomycetota > Streptomyces)
The steps and any description are KEGG's general ones. This genome's genes are matched to them by orthology.

Genes:
DDW44_07745: RNA polymerase subunit sigma-70 [K03086]
DDW44_23350: RNA polymerase sigma factor [K03086]
DDW44_22260: RNA polymerase sigma factor WhiG [K02405]

The pathway described above: Flagellar assembly - Streptomyces tirandamycinicus
KEGG pathway stir02040
Class: Cellular Processes > Cell motility
